Isoleucine, leucine, valine biosynthesis in Lacticaseibacillus rhamnosus GG ATCC 53103

Genome GCF_000011045.1 (Bacilli); 3 of 11 orthologous groups present.

- IlvB, Acetolactate synthase large subunit (COG0028; EC 2.2.1.6): LRHM_RS02500 (WP_014569142.1, 577 aa), LRHM_RS08815 (WP_005717088.1, 584 aa), LRHM_RS09110 (WP_005686061.1, 558 aa), LRHM_RS10290 (WP_029943740.1, 586 aa)
- IlvE, Branched-chain amino acid aminotransferase (COG0115; EC 2.6.1.42): LRHM_RS09740 (WP_014569847.1, 343 aa)
- AspB, Alanine aminotransferase (COG0436; EC 2.6.1.2): LRHM_RS03990 (WP_005688072.1, 390 aa), LRHM_RS07120 (WP_005685894.1, 391 aa), LRHM_RS10380 (WP_014569944.1, 387 aa), LRHM_RS13985 (WP_005685716.1, 389 aa)
Not found in this genome: IlvA (COG1171), IlvH (COG0440), IlvC (COG0059), IlvD (COG0129), LeuA (COG0119), LeuC (COG0065), LeuD (COG0066), TyrB (COG1448)
